Organism: Brachypodium distachyon
Source: MapMan bin assignment (PLAZA 5.0)

Genes assigned to this bin (2):
- Bradi1g04245
- LOC100842900 (splicing factor 3B subunit 6-like protein)

MapMan bin: RNA processing > pre-mRNA splicing > U2-type-intron-specific major spliceosome > U2 small nuclear ribonucleoprotein particle (snRNP) > splicing factor 3B complex > component SF3B6
Identifier: 16.2.1.2.4.6
Parent bin: RNA processing > pre-mRNA splicing > U2-type-intron-specific major spliceosome > U2 small nuclear ribonucleoprotein particle (snRNP) > splicing factor 3B complex
